EMBL GEMs Chlamydia ibidis 10 1398 6: NAD Metabolism
Organism: Chlamydia ibidis 10 1398 6
4 reactions and 1 gene.
The model file names no subsystems; reactions are grouped by the subsystem or pathway that their identifiers have in BiGG, VMH, KEGG or MetaCyc, so a group may be only a fragment of its pathway.

reaction | equation | compartment | EC | gene rule | PMID
Nicotinamide ribonucleotide phosphohydrolase | H2O + NMN → Phosphate + N Ribosylnicotinamide C11H15N2O5 | cytosol | 3.1.3.5 | WP_020370491.1 | -
Nucleotide phosphatase | H+ + Nicotinate + Alpha-D-Ribose 1-phosphate → Phosphate + Nicotinate D-ribonucleoside | cytosol | 2.4.2.1 | - | -
Nicotinate D-ribonucleotide synthase (ATP) | ATP + Nicotinate D-ribonucleoside → ADP + H+ + Nicotinate D-ribonucleotide | cytosol | 2.7.1.173 | WP_020370491.1 | -
5'-nucleotidase | H2O + Nicotinate D-ribonucleotide → Phosphate + Nicotinate D-ribonucleoside | cytosol | 3.1.3.5 | - | -